One subsystem of EMBL GEMs Anoxybacillus tepidamans PS2, a genome-scale metabolic model of Anoxybacillus tepidamans PS2: 17 reactions and 10 genes.
The model file names no subsystems; reactions are grouped by the subsystem or pathway that their identifiers have in BiGG, VMH, KEGG or MetaCyc, so a group may be only a fragment of its pathway.

reaction | equation | compartment | EC | gene rule | PMID
1 2 dihydroxy 3 keto 5 methylthiopentene dioxygenase  2 keto 4 methylthiobutyrate | O2 + 1 2 dihydroxy 3 keto 5 methylthiopentene => Formate + 2-keto-4-methylthiobutyrate | cytosol | - | WP_027408379.1 | -
Homoserine O trans acetylase | Acetyl-CoA + L-Homoserine <=> CoA + O Acetyl L homoserine | cytosol | 2.3.1.31 | WP_027410052.1 | -
O acetylhomoserine  thiol  lyase | Hydrogen sulfide + O Acetyl L homoserine => Acetate + H+ + L-Homocysteine | cytosol | 2.5.1.49 | WP_027410052.1 | -
Methionine synthase | 5-Methyltetrahydrofolate + L-Homocysteine => H+ + L-Methionine + 5,6,7,8-Tetrahydrofolate | cytosol | 2.1.1.13 | WP_027408969.1 | -
Methionine adenosyltransferase | ATP + H2O + L-Methionine => S-Adenosyl-L-methionine + Phosphate + Diphosphate | cytosol | 2.5.1.6 | WP_027409576.1 | -
Cytosine 5 methyltransferase | S-Adenosyl-L-methionine + Cytosine <=> S-Adenosyl-L-homocysteine + H+ + 5-Methylcytosine | cytosol | 2.1.1.37 | - | -
S-adenosylhomocysteine nucleosidase | S-Adenosyl-L-homocysteine + H2O => Adenine + S-Ribosyl-L-homocysteine | cytosol | 3.2.2.9 | WP_027407892.1 | -
S-ribosylhomocysteine cleavage enzyme | S-Ribosyl-L-homocysteine => 4,5-dihydroxy-2,3-pentanedione + L-Homocysteine | cytosol | 4.4.1.21 | WP_027409561.1 | -
4,5-dihydroxy-2,3-pentanedione cyclization (spontaneous) | 4,5-dihydroxy-2,3-pentanedione => H2O + 4-hydroxy-5-methyl-3(2H)-furanone | cytosol | - | none (spontaneous) | -
METS | 5-Methyltetrahydrofolate + L-Homocysteine => L-Methionine + 5,6,7,8-Tetrahydrofolate | cytosol | 2.1.1.13 | WP_027408969.1 | -
Methionine g lyase | H2O + L-Methionine => 2-Oxobutanoate + Ammonium + Methanethiol | cytosol | 4.4.1.11 | WP_027409063.1 | -
Homoserine O-succinyltransferase | L-Homoserine + Succinyl-CoA => CoA + O-Succinyl-L-homoserine | cytosol | 2.3.1.46 | WP_027409786.1 | -
O-succinylhomoserine lyase (L-cysteine) | L-Cysteine + O-Succinyl-L-homoserine => L-Cystathionine + H+ + Succinate | cytosol | 2.5.1.48 | WP_027410052.1 | -
Cystathionine b-lyase | L-Cystathionine + H2O => L-Homocysteine + Ammonium + Pyruvate | cytosol | 4.4.1.8 | WP_027410109.1 | -
O succinylhomoserine lyase  H2S | Hydrogen sulfide + O-Succinyl-L-homoserine => L-Homocysteine + Succinate | cytosol | 2.5.1.-, 2.5.1.48 | WP_027408873.1 | -
O-succinylhomoserine lyase (H2S) | Hydrogen sulfide + O-Succinyl-L-homoserine => H+ + L-Homocysteine + Succinate | cytosol | 2.5.1.48 | WP_027410052.1 | -
O succinylhomoserine lyase  elimination   reversible | H2O + O-Succinyl-L-homoserine => 2-Oxobutanoate + H+ + Ammonium + Succinate | cytosol | 4.2.99.9 | WP_027408873.1 | -

Subsystem: Methionine Metabolism